# Inflammatory mediator regulation of TRP channels - Galeopterus variegatus (Sunda flying lemur)
KEGG pathway gvr04750
Organism: Galeopterus variegatus (Sunda flying lemur) (Eukaryotes > Animals > Mammals > Dermoptera)
Projected from a reference pathway through KEGG orthologs, so not all of it need apply to this organism.
Class: Organismal Systems > Sensory system

[Interactions and regulation (reference wiring, genes placed by orthology)]
* Prostaglandin E2 activates PTGER2/PTGER4.
* PTGER2/PTGER4 activates GNAS/103608866 [GNAS].
* GNAS/103608866 [GNAS] activates ADCY1 group (ADCY1, ADCY2, ADCY3, ADCY4, ADCY5, ADCY6, ADCY7, ADCY8, ADCY9, 103583204 [ADCY7]).
* ADCY1 group activates 3',5'-Cyclic AMP.
* 3',5'-Cyclic AMP activates PRKACA/PRKACB.
* PRKACA/PRKACB activates TRPV1 by phosphorylation.
* PRKACA/PRKACB indirectly activates 103582204 [TRPV4].
* PRKACA/PRKACB indirectly inhibits TRPM8.
* Serotonin activates HTR2C/HTR2A/HTR2B.
* HTR2C/HTR2A/HTR2B activates GNAQ.
* GNAQ activates PLA2G4A group (PLA2G4A, PLA2G4F, PLA2G4B, PLA2G4D, PLA2G4E, PLA2G6) and PLCB3 group (PLCB3, PLCB1, PLCB4, 103588545 [PLCB], 103591300 [PLCB]).
* PLA2G4A group activates Arachidonate.
* PLCB3 group activates D-myo-Inositol 1,4,5-trisphosphate and Diacylglycerol.
* D-myo-Inositol 1,4,5-trisphosphate activates ITPR1/103597698 [ITPR3].
* Diacylglycerol activates PRKCE.
* PRKCE activates PPP1CB group (PPP1CB, PPP1CA, PPP1CC, 103582032 [PPP1C], 103607967 [PPP1C]) and TRPV1.
* PRKCE activates TRPA1 by phosphorylation.
* PPP1CB group inhibits TRPM8 by dephosphorylation.
* KNG1 activates BDKRB1/BDKRB2.
* BDKRB1/BDKRB2 activates GNAQ.
* PLA2G4A group activates Arachidonate/(5Z,7E,9E,14Z,17Z)-Icosapentaenoate and Lysophospholipid.
* Arachidonate/(5Z,7E,9E,14Z,17Z)-Icosapentaenoate inhibits TRPM8.
* Lysophospholipid activates TRPM8.
* 5,6-EET/8,9-EET activates 103582204 [TRPV4].
* F2RL1 activates GNAQ.
* Diacylglycerol activates PRKCA group (PRKCA, PRKCB, PRKCG, PRKCD, PRKCE, PRKCH, PRKCQ, 103583388 [PRKCG]).
* PRKCA group activates 103582204 [TRPV4] by phosphorylation.
* Histamine activates HRH1.
* HRH1 activates GNAQ.
* ATP activates P2RY2.
* P2RY2 activates GNAQ.
* Calcium cation activates PRKCE and TRPA1.
* 12(S)-HPETE activates TRPV1.
* H+ activates TRPV1 and ASIC1 group (ASIC1, ASIC2, ASIC3, ASIC4, 103598939 [ASIC1]).
* Calcium cation activates TRPV1 and CALM1 group (CALM1, CALML4, CALM3, CALML6, CALML5, 103601309 [CALM], 103601992 [CALM]).
* CALM1 group activates CAMK2D group (CAMK2D, CAMK2A, CAMK2B, CAMK2G).
* CAMK2D group activates TRPV1 by phosphorylation.
* Capsaicin activates TRPV1.
* 12(S)-HPETE/15(S)-HPETE/5(S)-HETE activates TRPV1.
* Phorbol activates 103582204 [TRPV4].
* IL1B activates IL1R1/IL1RAP.
* IL1R1/IL1RAP indirectly activates MAP2K3/MAP2K6.
* MAP2K3/MAP2K6 activates MAPK12 group (MAPK12, MAPK11, MAPK13, MAPK14, MAPK8, MAPK9, 103582610 [JNK], 103603521 [JNK]).
* MAPK12 group indirectly activates TRPV1.
* Resiniferatoxin activates TRPV1.
* N-Arachidonyldopamine activates TRPV1.
* Anandamide activates TRPV1.
* Ethanol activates TRPV1.
* IGF1 activates TRPV2.
* (-)-Menthol activates TRPM8.
* Icilin activates TRPM8.
* 1,8-Cineole activates TRPM8.
* Cinnamaldehyde activates TRPA1.
* Allyl isothiocyanate activates TRPA1.
* Allicin activates TRPA1.
* NGF activates NTRK1.
* NTRK1 activates PLCG1/PLCG2 and PIK3CD group (PIK3CD, PIK3CA, PIK3CB, PIK3R3, PIK3R2, PIK3R1).
* PIK3CD group activates PRKCD.
* PRKCD activates SRC.
* SRC activates TRPV1 by phosphorylation.
* TRPV1 indirectly activates TRPV1.
* PLCG1/PLCG2 activates Diacylglycerol and D-myo-Inositol 1,4,5-trisphosphate.
* PRKCE activates TRPV1 by phosphorylation.
* (+)-Camphor/(-)-Camphor activates TRPV3.
* 2-Aminoethyl diphenylborinate activates TRPV3.
* Icilin activates TRPA1.

[Genes]
* ALOX12 (103587106): arachidonate 12-lipoxygenase, 12S-type [K00458; EC 1.13.11.31]
* 103588407: arachidonate 12-lipoxygenase, epidermal-type-like [K00458; EC 1.13.11.31]
* PIK3CD (103586572): phosphatidylinositol 4,5-bisphosphate 3-kinase catalytic subunit delta isoform isoform X1 [K00922; EC 2.7.1.153]
* PIK3CA (103586784): phosphatidylinositol 4,5-bisphosphate 3-kinase catalytic subunit alpha isoform [K00922; EC 2.7.1.153]
* PIK3CB (103587883): phosphatidylinositol 4,5-bisphosphate 3-kinase catalytic subunit beta isoform [K00922; EC 2.7.1.153]
* PLCG1 (103606318): 1-phosphatidylinositol 4,5-bisphosphate phosphodiesterase gamma-1 isoform X1 [K01116; EC 3.1.4.11]
* CALM1 (103588449): calmodulin [K02183]
* CALML4 (103591330): calmodulin-like protein 4 isoform X1 [K02183]
* CALM3 (103592983): LOW QUALITY PROTEIN: calmodulin [K02183]
* CALML6 (103599723): LOW QUALITY PROTEIN: calmodulin-like protein 6 [K02183]
* 103601309: calmodulin-like protein 3 [K02183]
* CALML5 (103601310): calmodulin-like protein 5 [K02183]
* 103601992: calmodulin-like [K02183]
* NGF (103591972): beta-nerve growth factor [K02582]
* PIK3R3 (103585463): LOW QUALITY PROTEIN: phosphatidylinositol 3-kinase regulatory subunit gamma [K02649]
* PIK3R2 (103593683): phosphatidylinositol 3-kinase regulatory subunit beta [K02649]
* PIK3R1 (103608454): phosphatidylinositol 3-kinase regulatory subunit alpha isoform X1 [K02649]
* PRKCA (103599847): protein kinase C alpha type [K02677; EC 2.7.11.13]
* NTRK1 (103588563): high affinity nerve growth factor receptor isoform X1 [K03176; EC 2.7.10.1]
* KNG1 (103598676): kininogen-1 isoform X1 [K03898]
* BDKRB1 (103605884): B1 bradykinin receptor [K03915]
* BDKRB2 (103610748): B2 bradykinin receptor [K03916]
* HRH1 (103605972): histamine H1 receptor [K04149]
* HTR2C (103586818): 5-hydroxytryptamine receptor 2C isoform X1 [K04157]
* HTR2A (103589729): LOW QUALITY PROTEIN: 5-hydroxytryptamine receptor 2A [K04157]
* HTR2B (103603275): LOW QUALITY PROTEIN: 5-hydroxytryptamine receptor 2B [K04157]
* F2RL1 (103604129): proteinase-activated receptor 2 [K04234]
* PTGER2 (103596816): prostaglandin E2 receptor EP2 subtype [K04259]
* PTGER4 (103585841): prostaglandin E2 receptor EP4 subtype [K04261]
* P2RY2 (103587137): P2Y purinoceptor 2 [K04269]
* PRKACA (103585135): cAMP-dependent protein kinase catalytic subunit alpha isoform X1 [K04345; EC 2.7.11.11]
* PRKACB (103589593): cAMP-dependent protein kinase catalytic subunit beta isoform X1 [K04345; EC 2.7.11.11]
* IL1R1 (103610948): interleukin-1 receptor type 1 [K04386]
* MAP2K3 (103599172): dual specificity mitogen-activated protein kinase kinase 3 [K04432; EC 2.7.12.2]
* MAP2K6 (103583282): dual specificity mitogen-activated protein kinase kinase 6 [K04433; EC 2.7.12.2]
* 103582610: mitogen-activated protein kinase 9-like isoform X1 [K04440; EC 2.7.11.24]
* MAPK8 (103585627): mitogen-activated protein kinase 8 [K04440; EC 2.7.11.24]
* 103603521: mitogen-activated protein kinase 10 [K04440; EC 2.7.11.24]
* MAPK9 (103606635): mitogen-activated protein kinase 9 isoform X1 [K04440; EC 2.7.11.24]
* MAPK12 (103587477): mitogen-activated protein kinase 12 isoform X1 [K04441; EC 2.7.11.24]
* MAPK11 (103587478): mitogen-activated protein kinase 11 isoform X1 [K04441; EC 2.7.11.24]
* MAPK13 (103607428): mitogen-activated protein kinase 13 isoform X1 [K04441; EC 2.7.11.24]
* MAPK14 (103607442): mitogen-activated protein kinase 14 isoform X1 [K04441; EC 2.7.11.24]
* CAMK2D (103583890): calcium/calmodulin-dependent protein kinase type II subunit delta isoform X1 [K04515; EC 2.7.11.17]
* CAMK2A (103585039): calcium/calmodulin-dependent protein kinase type II subunit alpha [K04515; EC 2.7.11.17]
* CAMK2B (103592962): calcium/calmodulin-dependent protein kinase type II subunit beta isoform X1 [K04515; EC 2.7.11.17]
* CAMK2G (103595135): calcium/calmodulin-dependent protein kinase type II subunit gamma [K04515; EC 2.7.11.17]
* IL1B (103595825): interleukin-1 beta [K04519]
* GNAS (103608810): guanine nucleotide-binding protein G(s) subunit alpha isoforms XLas isoform X1 [K04632]
* 103608866: neuroendocrine secretory protein 55 [K04632]
* GNAQ (103587098): guanine nucleotide-binding protein G(q) subunit alpha [K04634]
* IL1RAP (103599674): interleukin-1 receptor accessory protein isoform X1 [K04723]
* ASIC2 (103595150): acid-sensing ion channel 2 [K04828]
* ASIC1 (103598923): acid-sensing ion channel 1 [K04829]
* 103598939: acid-sensing ion channel 1 [K04829]
* ASIC3 (103585104): acid-sensing ion channel 3 [K04830]
* ASIC4 (103596781): acid-sensing ion channel 4 [K04831]
* ITPR1 (103598637): inositol 1,4,5-trisphosphate receptor type 1 [K04958]
* 103597698: inositol 1,4,5-trisphosphate receptor type 3 [K04960]
* TRPV2 (103588960): transient receptor potential cation channel subfamily V member 2 [K04971]
* TRPV3 (103587425): transient receptor potential cation channel subfamily V member 3 [K04972]
* 103582204: transient receptor potential cation channel subfamily V member 4 [K04973]
* TRPM8 (103590110): transient receptor potential cation channel subfamily M member 8 [K04983]
* TRPA1 (103585496): transient receptor potential cation channel subfamily A member 1 [K04984]
* TRPV1 (103587402): transient receptor potential cation channel subfamily V member 1 [K05222]
* IGF1 (103601524): insulin-like growth factor I isoform X1 [K05459]
* SRC (103592660): proto-oncogene tyrosine-protein kinase Src isoform X1 [K05704; EC 2.7.10.2]
* PLCB3 (103586228): 1-phosphatidylinositol 4,5-bisphosphate phosphodiesterase beta-3 [K05858; EC 3.1.4.11]
* 103588545: 1-phosphatidylinositol 4,5-bisphosphate phosphodiesterase beta-2-like [K05858; EC 3.1.4.11]
* 103591300: 1-phosphatidylinositol 4,5-bisphosphate phosphodiesterase beta-2 isoform X1 [K05858; EC 3.1.4.11]
* PLCB1 (103596484): LOW QUALITY PROTEIN: 1-phosphatidylinositol 4,5-bisphosphate phosphodiesterase beta-1 [K05858; EC 3.1.4.11]
* PLCB4 (103606378): 1-phosphatidylinositol 4,5-bisphosphate phosphodiesterase beta-4 [K05858; EC 3.1.4.11]
* PLCG2 (103591521): 1-phosphatidylinositol 4,5-bisphosphate phosphodiesterase gamma-2 [K05859; EC 3.1.4.11]
* PRKCD (103598537): protein kinase C delta type [K06068; EC 2.7.11.13]
* 103582032: LOW QUALITY PROTEIN: serine/threonine-protein phosphatase PP1-beta catalytic subunit-like [K06269; EC 3.1.3.16]
* PPP1CB (103585436): serine/threonine-protein phosphatase PP1-beta catalytic subunit [K06269; EC 3.1.3.16]
* PPP1CA (103589995): LOW QUALITY PROTEIN: serine/threonine-protein phosphatase PP1-alpha catalytic subunit [K06269; EC 3.1.3.16]
* PPP1CC (103598453): serine/threonine-protein phosphatase PP1-gamma catalytic subunit isoform X1 [K06269; EC 3.1.3.16]
* 103607967: LOW QUALITY PROTEIN: serine/threonine-protein phosphatase PP1-beta catalytic subunit-like [K06269; EC 3.1.3.16]
* 103609510: cytochrome P450 2C19-like [K07413; EC 1.14.14.1]
* 103609514: cytochrome P450 2C19-like [K07413; EC 1.14.14.1]
* 103609927: cytochrome P450 2C9-like [K07413; EC 1.14.14.1]
* 103610437: cytochrome P450 2C42-like [K07413; EC 1.14.14.1]
* 103610588: cytochrome P450 2C42-like [K07413; EC 1.14.14.1]
* 103603536: cytochrome P450 2J2 [K07418; EC 1.14.14.1, 1.14.14.73, 1.14.14.74, 1.14.14.75]
* ADCY1 (103599611): adenylate cyclase type 1 [K08041; EC 4.6.1.1]
* ADCY2 (103597918): adenylate cyclase type 2 [K08042; EC 4.6.1.1]
* ADCY3 (103588815): adenylate cyclase type 3 [K08043; EC 4.6.1.1]
* ADCY4 (103590144): adenylate cyclase type 4 isoform X1 [K08044; EC 4.6.1.1]
* ADCY5 (103588664): adenylate cyclase type 5 [K08045; EC 4.6.1.1]
* ADCY6 (103588863): adenylate cyclase type 6 [K08046; EC 4.6.1.1]
* 103583204: adenylate cyclase type 7-like [K08047; EC 4.6.1.1]
* ADCY7 (103594947): adenylate cyclase type 7 [K08047; EC 4.6.1.1]
* ADCY8 (103591872): adenylate cyclase type 8 [K08048; EC 4.6.1.1]
* ADCY9 (103591384): adenylate cyclase type 9 [K08049; EC 4.6.1.1]
* PLA2G4A (103592768): cytosolic phospholipase A2 [K16342; EC 3.1.1.4]
* PLA2G4F (103602980): cytosolic phospholipase A2 zeta [K16342; EC 3.1.1.4]
* PLA2G4B (103603004): cytosolic phospholipase A2 beta [K16342; EC 3.1.1.4]
* PLA2G4D (103603245): cytosolic phospholipase A2 delta [K16342; EC 3.1.1.4]
* PLA2G4E (103603252): cytosolic phospholipase A2 epsilon [K16342; EC 3.1.1.4]
* PLA2G6 (103585813): 85/88 kDa calcium-independent phospholipase A2 isoform X1 [K16343; EC 3.1.1.4]
* PRKCE (103592021): protein kinase C epsilon type [K18050; EC 2.7.11.13]
* PRKCH (103585209): protein kinase C eta type [K18051; EC 2.7.11.13]
* PRKCQ (103594130): protein kinase C theta type [K18052; EC 2.7.11.13]
* PRKCB (103592574): protein kinase C beta type isoform X1 [K19662; EC 2.7.11.13]
* 103583388: protein kinase C gamma type [K19663; EC 2.7.11.13]
* PRKCG (103599669): protein kinase C gamma type [K19663; EC 2.7.11.13]
